Receptor: TECTA
Organism: Pan troglodytes

Ligands in cell-cell communication lists:
- CEACAM16: listed by ConnectomeDB2025; inferred from the human pair; PMID 25080593